Organism: Nocardioides marinus. Proteins placed by automatic annotation (unreviewed entries).

Other members. Genes: BKA05_000453 (A0A7Y9YB17)

Pathway: protein glycosylation (protein modification) in Nocardioides marinus.
